Citrate cycle (TCA cycle) - Otariodibacter oris
KEGG pathway ooi00020
Organism: Otariodibacter oris (Prokaryotes > Bacteria > other Gammaproteobacteria > Otariodibacter)
Genes are placed on KEGG's reference pathway by orthology. The organism may not use every step.
Class: Metabolism > Carbohydrate metabolism

The citrate cycle (TCA cycle, Krebs cycle) is an important aerobic pathway for the final steps of the oxidation of carbohydrates and fatty acids. The cycle starts with acetyl-CoA, the activated form of acetate, derived from glycolysis and pyruvate oxidation for carbohydrates and from beta oxidation of fatty acids. The two-carbon acetyl group in acetyl-CoA is transferred to the four-carbon compound of oxaloacetate to form the six-carbon compound of citrate. In a series of reactions two carbons in citrate are oxidized to CO2 and the reaction pathway supplies NADH for use in the oxidative phosphorylation and other metabolic processes. The pathway also supplies important precursor metabolites including 2-oxoglutarate. At the end of the cycle the remaining four-carbon part is transformed back to oxaloacetate. According to the genome sequence data, many organisms seem to lack genes for the full cycle, but contain genes for specific segments.

[Citrate cycle (TCA cycle, Krebs cycle) (module M00009, complete in this genome)]
(1) Acetyl-CoA + Oxaloacetate <=> Citrate. Citrate + CoA <=> Acetyl-CoA + H2O + Oxaloacetate (R00351, EC 2.3.3.1). Catalysed by citrate synthase: A6A10_05090.
(2) Citrate <=> Isocitrate. Citrate <=> cis-Aconitate + H2O (R01325, EC 4.2.1.3). Catalysed by aconitate hydratase 2 / 2-methylisocitrate dehydratase: A6A10_05095. Then: Isocitrate <=> cis-Aconitate + H2O (R01900, EC 4.2.1.3). Catalysed by aconitate hydratase 2 / 2-methylisocitrate dehydratase: A6A10_05095. Alternatively: Citrate <=> Isocitrate (R01324, EC 4.2.1.3). Catalysed by aconitate hydratase 2 / 2-methylisocitrate dehydratase: A6A10_05095.
(3) Isocitrate => 2-Oxoglutarate. Isocitrate + NADP+ <=> Oxalosuccinate + NADPH + H+ (R01899, EC 1.1.1.42). Catalysed by isocitrate dehydrogenase: A6A10_05100. Then: Oxalosuccinate <=> 2-Oxoglutarate + CO2 (R00268, EC 1.1.1.42). Catalysed by isocitrate dehydrogenase: A6A10_05100. Alternatively: Isocitrate + NADP+ <=> 2-Oxoglutarate + CO2 + NADPH + H+ (R00267, EC 1.1.1.42). Catalysed by isocitrate dehydrogenase: A6A10_05100.
(4) 2-Oxoglutarate + Enzyme N6-(lipoyl)lysine => [Dihydrolipoyllysine-residue succinyltransferase] S-succinyldihydrolipoyllysine. 2-Oxoglutarate + Thiamin diphosphate <=> 3-Carboxy-1-hydroxypropyl-ThPP + CO2 (R00621, EC 1.2.4.2). Catalysed by 2-oxoglutarate dehydrogenase E1 component: A6A10_04590. Then: 3-Carboxy-1-hydroxypropyl-ThPP + Enzyme N6-(lipoyl)lysine <=> [Dihydrolipoyllysine-residue succinyltransferase] S-succinyldihydrolipoyllysine + Thiamin diphosphate (R03316, EC 1.2.4.2). Catalysed by 2-oxoglutarate dehydrogenase E1 component: A6A10_04590. Alternatively: 2-Oxoglutarate + Enzyme N6-(lipoyl)lysine <=> [Dihydrolipoyllysine-residue succinyltransferase] S-succinyldihydrolipoyllysine + CO2 (R01700, EC 1.2.4.2). Catalysed by 2-oxoglutarate dehydrogenase E1 component: A6A10_04590.
(5) [Dihydrolipoyllysine-residue succinyltransferase] S-succinyldihydrolipoyllysine <=> Succinyl-CoA + Enzyme N6-(dihydrolipoyl)lysine. Succinyl-CoA + Enzyme N6-(dihydrolipoyl)lysine <=> CoA + [Dihydrolipoyllysine-residue succinyltransferase] S-succinyldihydrolipoyllysine (R02570, EC 2.3.1.61). Catalysed by 2-oxoglutarate dehydrogenase E2 component (dihydrolipoamide succinyltransferase): A6A10_04585.
(6) Enzyme N6-(dihydrolipoyl)lysine <=> Enzyme N6-(lipoyl)lysine. Enzyme N6-(dihydrolipoyl)lysine + NAD+ <=> Enzyme N6-(lipoyl)lysine + NADH + H+ (R07618, EC 1.8.1.4). Catalysed by dihydrolipoyl dehydrogenase: A6A10_00460, A6A10_03765.
(7) Succinyl-CoA <=> Succinate. ATP + Succinate + CoA <=> ADP + Orthophosphate + Succinyl-CoA (R00405, EC 6.2.1.5). Catalysed by succinyl-CoA synthetase alpha subunit: A6A10_04575; succinyl-CoA synthetase beta subunit: A6A10_04580.
(8) Succinate <=> Fumarate. Quinone + Succinate <=> Hydroquinone + Fumarate (R02164, EC 1.3.5.1). Catalysed by succinate dehydrogenase flavoprotein subunit: A6A10_08280; succinate dehydrogenase iron-sulfur subunit: A6A10_08285; succinate dehydrogenase subunit C: A6A10_08290; succinate dehydrogenase subunit D: A6A10_08295.
(9) Fumarate <=> (S)-Malate. (S)-Malate <=> Fumarate + H2O (R01082, EC 4.2.1.2). Catalysed by fumarate hydratase, class II: A6A10_09320.
(10) (S)-Malate <=> Oxaloacetate. (S)-Malate + NAD+ <=> Oxaloacetate + NADH + H+ (R00342, EC 1.1.1.37). Catalysed by malate dehydrogenase: A6A10_06170, A6A10_06180, A6A10_06185.

[Pyruvate oxidation, pyruvate => acetyl-CoA (module M00307, complete in this genome)]
(1) Pyruvate + Thiamin diphosphate => 2-(alpha-Hydroxyethyl)thiamine diphosphate. Pyruvate + Thiamin diphosphate <=> 2-(alpha-Hydroxyethyl)thiamine diphosphate + CO2 (R00014, EC 1.2.4.1). Catalysed by pyruvate dehydrogenase E1 component subunit alpha: A6A10_00445; pyruvate dehydrogenase E1 component subunit beta: A6A10_00450; pyruvate dehydrogenase E1 component: A6A10_03755.
(2) 2-(alpha-Hydroxyethyl)thiamine diphosphate + Enzyme N6-(lipoyl)lysine <=> [Dihydrolipoyllysine-residue acetyltransferase] S-acetyldihydrolipoyllysine + Thiamin diphosphate (R03270, EC 1.2.4.1). Catalysed by pyruvate dehydrogenase E1 component subunit alpha: A6A10_00445; pyruvate dehydrogenase E1 component subunit beta: A6A10_00450; pyruvate dehydrogenase E1 component: A6A10_03755.
(3) [Dihydrolipoyllysine-residue acetyltransferase] S-acetyldihydrolipoyllysine <=> Acetyl-CoA + Enzyme N6-(dihydrolipoyl)lysine. Acetyl-CoA + Enzyme N6-(dihydrolipoyl)lysine <=> CoA + [Dihydrolipoyllysine-residue acetyltransferase] S-acetyldihydrolipoyllysine (R02569, EC 2.3.1.12). Catalysed by pyruvate dehydrogenase E2 component (dihydrolipoyllysine-residue acetyltransferase): aceF (A6A10_03760), A6A10_00455.
* Alternative to steps 1-3: Pyruvate => Acetyl-CoA. Pyruvate + CoA + NAD+ <=> Acetyl-CoA + CO2 + NADH + H+ (R00209, EC 1.2.1.104). Catalysed by pyruvate dehydrogenase E1 component subunit alpha: A6A10_00445; pyruvate dehydrogenase E1 component subunit beta: A6A10_00450; pyruvate dehydrogenase E1 component: A6A10_03755; dihydrolipoyl dehydrogenase: A6A10_00460, A6A10_03765; pyruvate dehydrogenase E2 component (dihydrolipoyllysine-residue acetyltransferase): aceF, A6A10_00455.
(4) Enzyme N6-(dihydrolipoyl)lysine <=> Enzyme N6-(lipoyl)lysine. Reaction R07618 (A6A10_00460, A6A10_03765), as in step 6 of module M00009.

[Further reactions]
* Oxaloacetate => Phosphoenolpyruvate. ATP + Oxaloacetate <=> ADP + Phosphoenolpyruvate + CO2 (R00341, EC 4.1.1.49). Catalysed by phosphoenolpyruvate carboxykinase (ATP): A6A10_03505.

[Compounds on the reference map, across all species]
Pyruvate; Acetyl-CoA; 2-Oxoglutarate; Oxaloacetate; Succinate; Thiamin diphosphate; Phosphoenolpyruvate; Succinyl-CoA; Fumarate; (S)-Malate; Citrate; Isocitrate; cis-Aconitate; 2-(alpha-Hydroxyethyl)thiamine diphosphate; Oxalosuccinate; 3-Carboxy-1-hydroxypropyl-ThPP; Enzyme N6-(lipoyl)lysine; Enzyme N6-(dihydrolipoyl)lysine; [Dihydrolipoyllysine-residue succinyltransferase] S-succinyldihydrolipoyllysine; [Dihydrolipoyllysine-residue acetyltransferase] S-acetyldihydrolipoyllysine

[Modules complete in this genome]
* Citrate cycle, first carbon oxidation, oxaloacetate => 2-oxoglutarate (M00010)
* Citrate cycle, second carbon oxidation, 2-oxoglutarate => oxaloacetate (M00011)
* Gluconeogenesis, oxaloacetate => fructose-6P (M00003)
* Citrate cycle (TCA cycle, Krebs cycle) (M00009)
* Pyruvate oxidation, pyruvate => acetyl-CoA (M00307)

[Related pathways]
* Glycolysis / Gluconeogenesis; Ascorbate and aldarate metabolism; Fatty acid biosynthesis; Fatty acid degradation; Oxidative phosphorylation; Arginine biosynthesis; Alanine, aspartate and glutamate metabolism; Valine, leucine and isoleucine degradation; Tyrosine metabolism; D-Amino acid metabolism; Glyoxylate and dicarboxylate metabolism
